Organism: Vitis vinifera
Source: PlantRegMap
Method: promoter scan with the factor's binding motif, no further support

Genes with the motif in their promoter (700):
GSVIVG01000016001, GSVIVG01000073001, GSVIVG01000074001, GSVIVG01000130001, GSVIVG01000144001, GSVIVG01000227001, GSVIVG01000271001, GSVIVG01000374001, GSVIVG01000440001, GSVIVG01000579001, GSVIVG01000623001, GSVIVG01000669001, GSVIVG01000696001, GSVIVG01000724001, GSVIVG01000914001, GSVIVG01001039001, GSVIVG01001061001, GSVIVG01001099001, GSVIVG01001147001, GSVIVG01001167001, GSVIVG01001187001, GSVIVG01001195001, GSVIVG01001285001, GSVIVG01001287001, GSVIVG01001340001,
GSVIVG01001692001, GSVIVG01001693001, GSVIVG01001741001, GSVIVG01001779001, GSVIVG01001809001, GSVIVG01001815001, GSVIVG01001941001, GSVIVG01001959001, GSVIVG01001971001, GSVIVG01002195001, GSVIVG01002243001, GSVIVG01002333001, GSVIVG01002389001, GSVIVG01002632001, GSVIVG01002895001, GSVIVG01003080001, GSVIVG01003113001, GSVIVG01003141001, GSVIVG01003172001, GSVIVG01003194001, GSVIVG01003360001, GSVIVG01003419001, GSVIVG01003433001, GSVIVG01003435001, GSVIVG01003597001,
GSVIVG01003653001, GSVIVG01003677001, GSVIVG01003706001, GSVIVG01003762001, GSVIVG01003767001, GSVIVG01003772001, GSVIVG01003897001, GSVIVG01003927001, GSVIVG01003933001, GSVIVG01003968001, GSVIVG01003971001, GSVIVG01004070001, GSVIVG01004097001, GSVIVG01004634001, GSVIVG01004789001, GSVIVG01005081001, GSVIVG01005082001, GSVIVG01005642001, GSVIVG01005878001, GSVIVG01005934001, GSVIVG01005964001, GSVIVG01006131001, GSVIVG01006204001, GSVIVG01006248001, GSVIVG01006304001,
GSVIVG01006450001, GSVIVG01006485001, GSVIVG01006509001, GSVIVG01006710001, GSVIVG01006721001, GSVIVG01007345001, GSVIVG01007375001, GSVIVG01007556001, GSVIVG01007619001, GSVIVG01007731001, GSVIVG01007763001, GSVIVG01007824001, GSVIVG01007843001, GSVIVG01007909001, GSVIVG01007963001, GSVIVG01007964001, GSVIVG01007988001, GSVIVG01007992001, GSVIVG01008135001, GSVIVG01008199001, GSVIVG01008234001, GSVIVG01008299001, GSVIVG01008311001, GSVIVG01008401001, GSVIVG01008476001,
GSVIVG01008482001, GSVIVG01008493001, GSVIVG01008501001, GSVIVG01008510001, GSVIVG01008557001, GSVIVG01008642001, GSVIVG01008732001, GSVIVG01008753001, GSVIVG01008765001, GSVIVG01008793001, GSVIVG01008848001, GSVIVG01008852001, GSVIVG01008862001, GSVIVG01008863001, GSVIVG01008867001, GSVIVG01008883001, GSVIVG01008893001, GSVIVG01008898001, GSVIVG01008907001, GSVIVG01008915001, GSVIVG01008985001, GSVIVG01009055001, GSVIVG01009124001, GSVIVG01009182001, GSVIVG01009198001,
GSVIVG01009273001, GSVIVG01009289001, GSVIVG01009441001, GSVIVG01009447001, GSVIVG01009618001, GSVIVG01009629001, GSVIVG01009728001, GSVIVG01009738001, GSVIVG01009742001, GSVIVG01009786001, GSVIVG01009860001, GSVIVG01009891001, GSVIVG01009897001, GSVIVG01009907001, GSVIVG01009918001, GSVIVG01009919001, GSVIVG01009996001, GSVIVG01010103001, GSVIVG01010181001, GSVIVG01010240001, GSVIVG01010243001, GSVIVG01010259001, GSVIVG01010444001, GSVIVG01010467001, GSVIVG01010476001,
GSVIVG01010487001, GSVIVG01010488001, GSVIVG01010498001, GSVIVG01010619001, GSVIVG01010633001, GSVIVG01010679001, GSVIVG01010791001, GSVIVG01010792001, GSVIVG01010967001, GSVIVG01011002001, GSVIVG01011098001, GSVIVG01011100001, GSVIVG01011104001, GSVIVG01011110001, GSVIVG01011138001, GSVIVG01011149001, GSVIVG01011227001, GSVIVG01011336001, GSVIVG01011386001, GSVIVG01011555001, GSVIVG01011563001, GSVIVG01011587001, GSVIVG01011675001, GSVIVG01011706001, GSVIVG01011707001,
GSVIVG01011710001, GSVIVG01011717001, GSVIVG01011740001, GSVIVG01011757001, GSVIVG01011767001, GSVIVG01011790001, GSVIVG01011925001, GSVIVG01011959001, GSVIVG01012051001, GSVIVG01012066001, GSVIVG01012101001, GSVIVG01012104001, GSVIVG01012105001, GSVIVG01012130001, GSVIVG01012136001, GSVIVG01012179001, GSVIVG01012209001, GSVIVG01012224001, GSVIVG01012227001, GSVIVG01012231001, GSVIVG01012261001, GSVIVG01012522001, GSVIVG01012590001, GSVIVG01012646001, GSVIVG01012666001,
GSVIVG01012682001, GSVIVG01012712001, GSVIVG01012718001, GSVIVG01012731001, GSVIVG01012733001, GSVIVG01012817001, GSVIVG01012827001, GSVIVG01012890001, GSVIVG01012957001, GSVIVG01013021001, GSVIVG01013060001, GSVIVG01013074001, GSVIVG01013133001, GSVIVG01013162001, GSVIVG01013166001, GSVIVG01013443001, GSVIVG01013681001, GSVIVG01013696001, GSVIVG01013859001, GSVIVG01014022001, GSVIVG01014231001, GSVIVG01014261001, GSVIVG01014272001, GSVIVG01014276001, GSVIVG01014311001,
GSVIVG01014315001, GSVIVG01014331001, GSVIVG01014353001, GSVIVG01014688001, GSVIVG01014708001, GSVIVG01014752001, GSVIVG01015053001, GSVIVG01015093001, GSVIVG01015103001, GSVIVG01015122001, GSVIVG01015147001, GSVIVG01015169001, GSVIVG01015175001, GSVIVG01015219001, GSVIVG01015256001, GSVIVG01015308001, GSVIVG01015322001, GSVIVG01015348001, GSVIVG01015387001, GSVIVG01015396001, GSVIVG01015553001, GSVIVG01015572001, GSVIVG01015851001, GSVIVG01016123001, GSVIVG01016175001,
GSVIVG01016194001, GSVIVG01016225001, GSVIVG01016286001, GSVIVG01016333001, GSVIVG01016341001, GSVIVG01016352001, GSVIVG01016353001, GSVIVG01016373001, GSVIVG01016390001, GSVIVG01016463001, GSVIVG01016476001, GSVIVG01016501001, GSVIVG01016520001, GSVIVG01016524001, GSVIVG01016596001, GSVIVG01016599001, GSVIVG01016679001, GSVIVG01016742001, GSVIVG01016776001, GSVIVG01016777001, GSVIVG01016852001, GSVIVG01016901001, GSVIVG01016960001, GSVIVG01017071001, GSVIVG01017086001,
GSVIVG01017087001, GSVIVG01017089001, GSVIVG01017284001, GSVIVG01017330001, GSVIVG01017331001, GSVIVG01017342001, GSVIVG01017522001, GSVIVG01017634001, GSVIVG01017664001, GSVIVG01017725001, GSVIVG01017726001, GSVIVG01017744001, GSVIVG01017793001, GSVIVG01017842001, GSVIVG01017862001, GSVIVG01017926001, GSVIVG01017937001, GSVIVG01017952001, GSVIVG01017995001, GSVIVG01017996001, GSVIVG01018042001, GSVIVG01018044001, GSVIVG01018063001, GSVIVG01018119001, GSVIVG01018133001,
GSVIVG01018161001, GSVIVG01018205001, GSVIVG01018233001, GSVIVG01018314001, GSVIVG01018323001, GSVIVG01018335001, GSVIVG01018517001, GSVIVG01018624001, GSVIVG01018629001, GSVIVG01018678001, GSVIVG01018722001, GSVIVG01018776001, GSVIVG01018777001, GSVIVG01018827001, GSVIVG01018900001, GSVIVG01018905001, GSVIVG01018910001, GSVIVG01018949001, GSVIVG01019023001, GSVIVG01019042001, GSVIVG01019124001, GSVIVG01019415001, GSVIVG01019426001, GSVIVG01019440001, GSVIVG01019484001,
GSVIVG01019504001, GSVIVG01019509001, GSVIVG01019545001, GSVIVG01019548001, GSVIVG01019555001, GSVIVG01019562001, GSVIVG01019566001, GSVIVG01019633001, GSVIVG01019667001, GSVIVG01019681001, GSVIVG01019787001, GSVIVG01019821001, GSVIVG01019824001, GSVIVG01019883001, GSVIVG01019913001, GSVIVG01019923001, GSVIVG01019952001, GSVIVG01020040001, GSVIVG01020059001, GSVIVG01020167001, GSVIVG01020231001, GSVIVG01020279001, GSVIVG01020306001, GSVIVG01020462001, GSVIVG01020503001,
GSVIVG01020508001, GSVIVG01020560001, GSVIVG01020846001, GSVIVG01020868001, GSVIVG01021229001, GSVIVG01021260001, GSVIVG01021264001, GSVIVG01021301001, GSVIVG01021382001, GSVIVG01021406001, GSVIVG01021507001, GSVIVG01021582001, GSVIVG01021671001, GSVIVG01021742001, GSVIVG01021759001, GSVIVG01021950001, GSVIVG01022015001, GSVIVG01022074001, GSVIVG01022098001, GSVIVG01022114001, GSVIVG01022223001, GSVIVG01022271001, GSVIVG01022306001, GSVIVG01022367001, GSVIVG01022460001,
GSVIVG01022770001, GSVIVG01022790001, GSVIVG01022862001, GSVIVG01022882001, GSVIVG01022918001, GSVIVG01022924001, GSVIVG01023006001, GSVIVG01023010001, GSVIVG01023133001, GSVIVG01023154001, GSVIVG01023161001, GSVIVG01023220001, GSVIVG01023534001, GSVIVG01023636001, GSVIVG01023657001, GSVIVG01023723001, GSVIVG01023725001, GSVIVG01023783001, GSVIVG01023788001, GSVIVG01023789001, GSVIVG01023807001, GSVIVG01023815001, GSVIVG01023828001, GSVIVG01023933001, GSVIVG01023956001,
GSVIVG01023978001, GSVIVG01023987001, GSVIVG01023988001, GSVIVG01023995001, GSVIVG01024003001, GSVIVG01024045001, GSVIVG01024073001, GSVIVG01024086001, GSVIVG01024111001, GSVIVG01024116001, GSVIVG01024168001, GSVIVG01024195001, GSVIVG01024220001, GSVIVG01024264001, GSVIVG01024303001, GSVIVG01024409001, GSVIVG01024416001, GSVIVG01024485001, GSVIVG01024493001, GSVIVG01024609001, GSVIVG01024649001, GSVIVG01024651001, GSVIVG01024653001, GSVIVG01024659001, GSVIVG01024670001,
GSVIVG01024762001, GSVIVG01024791001, GSVIVG01024808001, GSVIVG01024812001, GSVIVG01024835001, GSVIVG01024943001, GSVIVG01025000001, GSVIVG01025002001, GSVIVG01025043001, GSVIVG01025088001, GSVIVG01025158001, GSVIVG01025173001, GSVIVG01025367001, GSVIVG01025434001, GSVIVG01025446001, GSVIVG01025494001, GSVIVG01025506001, GSVIVG01025507001, GSVIVG01025515001, GSVIVG01025578001, GSVIVG01025604001, GSVIVG01025703001, GSVIVG01025744001, GSVIVG01025777001, GSVIVG01025815001,
GSVIVG01025824001, GSVIVG01025851001, GSVIVG01025852001, GSVIVG01025907001, GSVIVG01025936001, GSVIVG01025957001, GSVIVG01025993001, GSVIVG01026015001, GSVIVG01026027001, GSVIVG01026050001, GSVIVG01026147001, GSVIVG01026149001, GSVIVG01026213001, GSVIVG01026220001, GSVIVG01026359001, GSVIVG01026400001, GSVIVG01026408001, GSVIVG01026435001, GSVIVG01026446001, GSVIVG01026486001, GSVIVG01026494001, GSVIVG01026513001, GSVIVG01026563001, GSVIVG01026586001, GSVIVG01026639001,
GSVIVG01026668001, GSVIVG01026762001, GSVIVG01026844001, GSVIVG01026889001, GSVIVG01027052001, GSVIVG01027056001, GSVIVG01027075001, GSVIVG01027142001, GSVIVG01027221001, GSVIVG01027327001, GSVIVG01027429001, GSVIVG01027512001, GSVIVG01027519001, GSVIVG01027579001, GSVIVG01027598001, GSVIVG01027620001, GSVIVG01027659001, GSVIVG01027660001, GSVIVG01027698001, GSVIVG01027701001, GSVIVG01027715001, GSVIVG01027767001, GSVIVG01027772001, GSVIVG01027860001, GSVIVG01027910001,
GSVIVG01027980001, GSVIVG01028033001, GSVIVG01028125001, GSVIVG01028212001, GSVIVG01028316001, GSVIVG01028330001, GSVIVG01028375001, GSVIVG01028378001, GSVIVG01028404001, GSVIVG01028435001, GSVIVG01028463001, GSVIVG01028503001, GSVIVG01028514001, GSVIVG01028534001, GSVIVG01028651001, GSVIVG01028879001, GSVIVG01028940001, GSVIVG01028979001, GSVIVG01029116001, GSVIVG01029147001, GSVIVG01029213001, GSVIVG01029235001, GSVIVG01029406001, GSVIVG01029494001, GSVIVG01029505001,
GSVIVG01029543001, GSVIVG01029548001, GSVIVG01029789001, GSVIVG01029953001, GSVIVG01029978001, GSVIVG01029990001, GSVIVG01030008001, GSVIVG01030053001, GSVIVG01030085001, GSVIVG01030174001, GSVIVG01030257001, GSVIVG01030375001, GSVIVG01030530001, GSVIVG01030577001, GSVIVG01030621001, GSVIVG01030628001, GSVIVG01030647001, GSVIVG01030771001, GSVIVG01030979001, GSVIVG01030994001, GSVIVG01031125001, GSVIVG01031203001, GSVIVG01031259001, GSVIVG01031275001, GSVIVG01031318001,
GSVIVG01031352001, GSVIVG01031377001, GSVIVG01031418001, GSVIVG01031457001, GSVIVG01031471001, GSVIVG01031483001, GSVIVG01031639001, GSVIVG01031653001, GSVIVG01031685001, GSVIVG01031712001, GSVIVG01031715001, GSVIVG01031747001, GSVIVG01031755001, GSVIVG01031763001, GSVIVG01031779001, GSVIVG01031789001, GSVIVG01031798001, GSVIVG01031854001, GSVIVG01031890001, GSVIVG01031950001, GSVIVG01031981001, GSVIVG01032073001, GSVIVG01032086001, GSVIVG01032180001, GSVIVG01032197001,
GSVIVG01032211001, GSVIVG01032290001, GSVIVG01032336001, GSVIVG01032398001, GSVIVG01032401001, GSVIVG01032403001, GSVIVG01032408001, GSVIVG01032436001, GSVIVG01032453001, GSVIVG01032456001, GSVIVG01032463001, GSVIVG01032474001, GSVIVG01032491001, GSVIVG01032565001, GSVIVG01032614001, GSVIVG01032649001, GSVIVG01032656001, GSVIVG01032675001, GSVIVG01032743001, GSVIVG01032965001, GSVIVG01032983001, GSVIVG01033053001, GSVIVG01033145001, GSVIVG01033198001, GSVIVG01033273001,
GSVIVG01033297001, GSVIVG01033398001, GSVIVG01033417001, GSVIVG01033439001, GSVIVG01033503001, GSVIVG01033526001, GSVIVG01033574001, GSVIVG01033591001, GSVIVG01033612001, GSVIVG01033621001, GSVIVG01033644001, GSVIVG01033656001, GSVIVG01033714001, GSVIVG01033751001, GSVIVG01033770001, GSVIVG01033772001, GSVIVG01033808001, GSVIVG01033821001, GSVIVG01033884001, GSVIVG01033909001, GSVIVG01033916001, GSVIVG01033950001, GSVIVG01033971001, GSVIVG01034044001, GSVIVG01034066001,
GSVIVG01034072001, GSVIVG01034105001, GSVIVG01034111001, GSVIVG01034156001, GSVIVG01034281001, GSVIVG01034361001, GSVIVG01034364001, GSVIVG01034509001, GSVIVG01034519001, GSVIVG01034556001, GSVIVG01034674001, GSVIVG01034690001, GSVIVG01034713001, GSVIVG01034812001, GSVIVG01034907001, GSVIVG01034938001, GSVIVG01034990001, GSVIVG01035030001, GSVIVG01035061001, GSVIVG01035102001, GSVIVG01035318001, GSVIVG01035348001, GSVIVG01035359001, GSVIVG01035388001, GSVIVG01035418001,
GSVIVG01035437001, GSVIVG01035482001, GSVIVG01035547001, GSVIVG01035549001, GSVIVG01035736001, GSVIVG01035788001, GSVIVG01035876001, GSVIVG01035917001, GSVIVG01035939001, GSVIVG01035981001, GSVIVG01035984001, GSVIVG01036037001, GSVIVG01036062001, GSVIVG01036114001, GSVIVG01036149001, GSVIVG01036292001, GSVIVG01036387001, GSVIVG01036529001, GSVIVG01036648001, GSVIVG01036725001, GSVIVG01036867001, GSVIVG01036919001, GSVIVG01036958001, GSVIVG01036971001, GSVIVG01037036001,
GSVIVG01037052001, GSVIVG01037074001, GSVIVG01037078001, GSVIVG01037190001, GSVIVG01037276001, GSVIVG01037523001, GSVIVG01037616001, GSVIVG01037673001, GSVIVG01037686001, GSVIVG01037721001, GSVIVG01037723001, GSVIVG01037763001, GSVIVG01037789001, GSVIVG01038166001, GSVIVG01038221001, GSVIVG01038349001, GSVIVG01038474001, GSVIVG01038529001, GSVIVG01038559001, GSVIVG01038589001, GSVIVG01038711001, GSVIVG01038712001, GSVIVG01038715001, GSVIVG01038716001, GSVIVG01038795001

Regulon: GSVIVG01020814001 targets
